MapMan bin: RNA processing > RNA modification > RNA 5'-end processing > RNA-dependent RNase P complex > component RPP38/POP3
Species: Chenopodium quinoa
Database: MapMan bin assignment (MapMan store resource 546)
Identifier: 16.2.1.2.3
Parent bin: RNA processing > RNA modification > RNA 5'-end processing > RNA-dependent RNase P complex

Genes assigned to this bin (2):
- aur62007556-ra
- aur62020194-ra
